7-cyano-7-deazaguanine biosynthesis in Halorubrum coriense DSM 10284

Class: Purine metabolism. Proteins placed by automatic annotation (unreviewed entries).

Member: 7-carboxy-7-deazaguanine synthase (EC 4.3.99.3). Genes: queE (C464_05410, M0EPI0)
  6-carboxy-5,6,7,8-tetrahydropterin + H(+) = 7-carboxy-7-carbaguanine + NH4(+) [RHEA:27974]
Member: 7-cyano-7-deazaguanine synthase (EC 6.3.4.20). Genes: queC (C464_05405, M0EM05)
  7-carboxy-7-carbaguanine + NH4(+) + 2 ATP = 7-cyano-7-carbaguanine + 2 AMP + 2 diphosphate + 2 H(+) [RHEA:27982]
